Thiamine diphosphate biosynthesis in Methyloceanibacter stevinii

Class: Cofactor biosynthesis. Proteins placed by automatic annotation (unreviewed entries).

Sub-pathway: thiamine phosphate from 4-amino-2-methyl-5-diphosphomethylpyrimidine and 4-methyl-5-(2-phosphoethyl)-thiazole
Step 1 of 1: thiamine phosphate synthase (EC 2.5.1.3). Genes: AUC70_14550 (A0A1E3VSW2)
  4-methyl-5-(2-phosphooxyethyl)-thiazole + 4-amino-2-methyl-5-(diphosphooxymethyl)pyrimidine + H(+) = thiamine phosphate + diphosphate [RHEA:22328]
  2-(2-carboxy-4-methylthiazol-5-yl)ethyl phosphate + 4-amino-2-methyl-5-(diphosphooxymethyl)pyrimidine + 2 H(+) = thiamine phosphate + CO2 + diphosphate [RHEA:47848]
  2-[(2R,5Z)-2-carboxy-4-methylthiazol-5(2H)-ylidene]ethyl phosphate + 4-amino-2-methyl-5-(diphosphooxymethyl)pyrimidine + 2 H(+) = thiamine phosphate + CO2 + diphosphate [RHEA:47844]

Sub-pathway: thiamine diphosphate from thiamine phosphate
Step 1 of 1: thiamine-phosphate kinase (EC 2.7.4.16). Genes: thiL (AUC70_11330, A0A1E3VKV7)
  thiamine phosphate + ATP = thiamine diphosphate + ADP [RHEA:15913]

Not placed at a step:
Member: phosphomethylpyrimidine synthase (EC 4.1.99.17). Genes: thiC (AUC70_13385, A0A1E3VUQ0)
  5-amino-1-(5-phospho-beta-D-ribosyl)imidazole + S-adenosyl-L-methionine = 4-amino-2-methyl-5-(phosphooxymethyl)pyrimidine + CO + 5'-deoxyadenosine + formate + L-methionine + 3 H(+) [RHEA:24840]
Member: thiazole synthase (EC 2.8.1.10). Genes: thiG (AUC70_14555, A0A1E3VSI9)
  [ThiS sulfur-carrier protein]-C-terminal-Gly-aminoethanethioate + 2-iminoacetate + 1-deoxy-D-xylulose 5-phosphate = [ThiS sulfur-carrier protein]-C-terminal Gly-Gly + 2-[(2R,5Z)-2-carboxy-4-methylthiazol-5(2H)-ylidene]ethyl phosphate + 2 H2O + H(+) [RHEA:26297]
Other members. Genes: AUC70_09650 (A0A1E3VLN8)
